L-valine biosynthesis in Xenorhabdus miraniensis

Class: Amino-acid biosynthesis. Proteins placed by automatic annotation (unreviewed entries).

Sub-pathway: L-valine from pyruvate
Step 1 of 4: acetolactate synthase (EC 2.2.1.6). Genes: Xmir_01152 (A0A2D0JTM5), ilvH (Xmir_01153, A0A2D0JTS0), Xmir_00358 (A0A2D0JX28)
  2 pyruvate + H(+) = (2S)-2-acetolactate + CO2 [RHEA:25249]
Step 2 of 4: ketol-acid reductoisomerase (NADP(+)) (EC 1.1.1.86); ketol-acid reductoisomerase [NAD(P)(+)] (EC 1.1.1.383). Genes: ilvC (Xmir_00349, A0A2D0JXI8)
  (2R)-2,3-dihydroxy-3-methylbutanoate + NADP(+) = (2S)-2-acetolactate + NADPH + H(+) [RHEA:22068]
  (2R,3R)-2,3-dihydroxy-3-methylpentanoate + NADP(+) = (S)-2-ethyl-2-hydroxy-3-oxobutanoate + NADPH + H(+) [RHEA:13493]
Step 3 of 4: dihydroxy-acid dehydratase (EC 4.2.1.9). Genes: ilvD (Xmir_00355, A0A2D0JX80)
  (2R)-2,3-dihydroxy-3-methylbutanoate = 3-methyl-2-oxobutanoate + H2O [RHEA:24809]
  (2R,3R)-2,3-dihydroxy-3-methylpentanoate = (S)-3-methyl-2-oxopentanoate + H2O [RHEA:27694]
Step 4 of 4: branched-chain-amino-acid transaminase (EC 2.6.1.42). Genes: ilvE (Xmir_00356, A0A2D0JX35)
  L-isoleucine + 2-oxoglutarate = (S)-3-methyl-2-oxopentanoate + L-glutamate [RHEA:24801]
  L-leucine + 2-oxoglutarate = 4-methyl-2-oxopentanoate + L-glutamate [RHEA:18321]
  L-valine + 2-oxoglutarate = 3-methyl-2-oxobutanoate + L-glutamate [RHEA:24813]
